Tetrahydrofolylpolyglutamate biosynthesis in Phytophthora ramorum

Class: Cofactor biosynthesis. Proteins placed by automatic annotation (unreviewed entries).

Member: tetrahydrofolate synthase (EC 6.3.2.17). Genes: Phyra75375 (H3GHG7)
  (6S)-5,6,7,8-tetrahydrofolyl-(gamma-L-Glu)(n) + L-glutamate + ATP = (6S)-5,6,7,8-tetrahydrofolyl-(gamma-L-Glu)(n+1) + ADP + phosphate + H(+) [RHEA:10580]
